# Folate biosynthesis - Methylocystis bryophila
KEGG pathway mbry00790
Organism: Methylocystis bryophila (Prokaryotes > Bacteria > Alphaproteobacteria > Methylocystis)
Projected from a reference pathway through KEGG orthologs, so not all of it need apply to this organism.
Class: Metabolism > Metabolism of cofactors and vitamins

PreQ1 biosynthesis, GTP => 7-Aminomethyl-7-deazaguanine (module M00988, complete in this genome):
Step 1: GTP => Formamidopyrimidine nucleoside triphosphate. GTP + H2O <=> Formamidopyrimidine nucleoside triphosphate (R00428, EC 3.5.4.16). Catalysed by GTP cyclohydrolase IA: B1812_08340.
Step 2: Formamidopyrimidine nucleoside triphosphate => 2,5-Diaminopyrimidine nucleoside triphosphate. Formamidopyrimidine nucleoside triphosphate + H2O <=> 2,5-Diaminopyrimidine nucleoside triphosphate + Formate (R05046, EC 3.5.4.16). Catalysed by GTP cyclohydrolase IA: B1812_08340.
Step 3: 2,5-Diaminopyrimidine nucleoside triphosphate <=> 2,5-Diamino-6-(5'-triphosphoryl-3',4'-trihydroxy-2'-oxopentyl)-amino-4-oxopyrimidine (R05048, EC 3.5.4.16). Catalysed by GTP cyclohydrolase IA: B1812_08340.
Step 4: 2,5-Diamino-6-(5'-triphosphoryl-3',4'-trihydroxy-2'-oxopentyl)-amino-4-oxopyrimidine => 7,8-Dihydroneopterin 3'-triphosphate. 7,8-Dihydroneopterin 3'-triphosphate + H2O <=> 2,5-Diamino-6-(5'-triphosphoryl-3',4'-trihydroxy-2'-oxopentyl)-amino-4-oxopyrimidine (R04639, EC 3.5.4.16). Catalysed by GTP cyclohydrolase IA: B1812_08340.
Step 5: 7,8-Dihydroneopterin 3'-triphosphate => 6-Carboxy-5,6,7,8-tetrahydropterin. 7,8-Dihydroneopterin 3'-triphosphate + H2O <=> 6-Carboxy-5,6,7,8-tetrahydropterin + Acetaldehyde + Triphosphate (R09959, EC 4.1.2.50). Catalysed by 6-pyruvoyltetrahydropterin/6-carboxytetrahydropterin synthase: B1812_03820.
Step 6: 6-Carboxy-5,6,7,8-tetrahydropterin => 7-Carboxy-7-carbaguanine. 6-Carboxy-5,6,7,8-tetrahydropterin <=> 7-Carboxy-7-carbaguanine + Ammonia (R10002, EC 4.3.99.3). Catalysed by 7-carboxy-7-deazaguanine synthase: B1812_03825.
Step 7: 7-Carboxy-7-carbaguanine => 7-Cyano-7-carbaguanine. 2 ATP + Ammonia + 7-Carboxy-7-carbaguanine <=> 2 AMP + 2 Diphosphate + 7-Cyano-7-carbaguanine (R09978, EC 6.3.4.20). Catalysed by 7-cyano-7-deazaguanine synthase: B1812_09490.
Step 8: 7-Cyano-7-carbaguanine => 7-Aminomethyl-7-carbaguanine. 7-Aminomethyl-7-carbaguanine + 2 NADP+ <=> 7-Cyano-7-carbaguanine + 2 NADPH + 2 H+ (R07605, EC 1.7.1.13). Catalysed by 7-cyano-7-deazaguanine reductase: B1812_03410.

Molybdenum cofactor biosynthesis, GTP => molybdenum cofactor (module M00880, complete in this genome):
Step 1: GTP => (8S)-3',8-Cyclo-7,8-dihydroguanosine 5'-triphosphate. GTP + S-Adenosyl-L-methionine + Reduced acceptor <=> (8S)-3',8-Cyclo-7,8-dihydroguanosine 5'-triphosphate + 5'-Deoxyadenosine + L-Methionine + Acceptor (R09394, EC 4.1.99.22). Catalysed by GTP 3',8-cyclase: B1812_02020.
Step 2: (8S)-3',8-Cyclo-7,8-dihydroguanosine 5'-triphosphate => Precursor Z. (8S)-3',8-Cyclo-7,8-dihydroguanosine 5'-triphosphate + H2O <=> Precursor Z + Diphosphate (R11372, EC 4.6.1.17). Catalysed by cyclic pyranopterin monophosphate synthase: B1812_05455.
Step 3: Precursor Z => Molybdopterin. Precursor Z + 2 Thiocarboxy-[sulfur-carrier protein] <=> Molybdopterin + 2 Sulfur-carrier protein (R09395, EC 2.8.1.12). Catalysed by molybdopterin synthase catalytic subunit: B1812_10235.
Step 4: Molybdopterin => Adenylated molybdopterin. ATP + Molybdopterin <=> Diphosphate + Adenylated molybdopterin (R09726, EC 2.7.7.75). Catalysed by molybdopterin adenylyltransferase: B1812_08660.
Step 5: Adenylated molybdopterin => Molybdoenzyme molybdenum cofactor. Adenylated molybdopterin + Molybdate <=> Molybdoenzyme molybdenum cofactor + AMP + H2O (R09735, EC 2.10.1.1). Catalysed by molybdopterin molybdotransferase: B1812_05450.

Tetrahydrofolate biosynthesis, GTP => THF (module M00126, partly present):
Step 1: GTP => Formamidopyrimidine nucleoside triphosphate. Reaction R00428 (B1812_08340), as in step 1 of module M00988.
Step 2: Formamidopyrimidine nucleoside triphosphate => 2,5-Diaminopyrimidine nucleoside triphosphate. Reaction R05046 (B1812_08340), as in step 2 of module M00988.
Step 3: 2,5-Diaminopyrimidine nucleoside triphosphate => 2,5-Diamino-6-(5'-triphosphoryl-3',4'-trihydroxy-2'-oxopentyl)-amino-4-oxopyrimidine. Reaction R05048 (B1812_08340), as in step 3 of module M00988.
Step 4: 2,5-Diamino-6-(5'-triphosphoryl-3',4'-trihydroxy-2'-oxopentyl)-amino-4-oxopyrimidine => 7,8-Dihydroneopterin 3'-triphosphate. Reaction R04639 (B1812_08340), as in step 4 of module M00988.
Step 5: 7,8-Dihydroneopterin 3'-triphosphate => Dihydroneopterin phosphate. Reaction R04638. No gene is listed for this step.
Step 6: Dihydroneopterin phosphate => 7,8-Dihydroneopterin. Reaction R04621. No gene is listed for this step.
Step 7: 7,8-Dihydroneopterin => 6-(Hydroxymethyl)-7,8-dihydropterin. Reaction R03504. No gene is listed for this step.
Step 8: 6-(Hydroxymethyl)-7,8-dihydropterin => 6-Hydroxymethyl-7,8-dihydropterin diphosphate. ATP + 6-(Hydroxymethyl)-7,8-dihydropterin <=> AMP + 6-Hydroxymethyl-7,8-dihydropterin diphosphate (R03503, EC 2.7.6.3). Catalysed by 2-amino-4-hydroxy-6-hydroxymethyldihydropteridine diphosphokinase: B1812_14760.
Step 9: From the product of step 7: 6-(Hydroxymethyl)-7,8-dihydropterin => Dihydropteroate. 6-(Hydroxymethyl)-7,8-dihydropterin + 4-Aminobenzoate <=> Dihydropteroate + H2O (R03066, EC 2.5.1.15). Catalysed by dihydropteroate synthase: B1812_14755.
Step 10: From the product of step 8: 6-Hydroxymethyl-7,8-dihydropterin diphosphate => Dihydropteroate. 6-Hydroxymethyl-7,8-dihydropterin diphosphate + 4-Aminobenzoate <=> Diphosphate + Dihydropteroate (R03067, EC 2.5.1.15). Catalysed by dihydropteroate synthase: B1812_14755.
Step 11: Dihydropteroate => Dihydrofolate. ATP + Dihydropteroate + L-Glutamate <=> ADP + Orthophosphate + Dihydrofolate (R02237, EC 6.3.2.12, 6.3.2.17). Catalysed by dihydrofolate synthase / folylpolyglutamate synthase: B1812_11150.
Step 12: Dihydrofolate <=> Tetrahydrofolate. Tetrahydrofolate + NAD+ <=> Dihydrofolate + NADH + H+ (R00936, EC 1.5.1.3). Catalysed by dihydrofolate reductase: B1812_10365. Alternatively: Tetrahydrofolate + NADP+ <=> Dihydrofolate + NADPH + H+ (R00939, EC 1.5.1.3). Catalysed by dihydrofolate reductase: B1812_10365.

Further reactions:
GTP => 2,5-Diamino-6-(5-phospho-D-ribosylamino)pyrimidin-4(3H)-one. GTP + 4 H2O <=> Formate + 2,5-Diamino-6-(5-phospho-D-ribosylamino)pyrimidin-4(3H)-one + 2 Orthophosphate (R00425, EC 3.5.4.25). Catalysed by GTP cyclohydrolase II: B1812_04620; 3,4-dihydroxy 2-butanone 4-phosphate synthase / GTP cyclohydrolase II: B1812_03540, B1812_04415.
7,8-Dihydroneopterin 3'-triphosphate => 6-Pyruvoyltetrahydropterin. 7,8-Dihydroneopterin 3'-triphosphate <=> 6-Pyruvoyltetrahydropterin + Triphosphate (R04286, EC 4.2.3.12). Catalysed by 6-pyruvoyltetrahydropterin/6-carboxytetrahydropterin synthase: B1812_03820.
Dihydrofolate <=> Folate. Dihydrofolate + NAD+ <=> Folate + NADH + H+ (R02235, EC 1.5.1.3). Catalysed by dihydrofolate reductase: B1812_10365.
Folate => Tetrahydrofolate. Tetrahydrofolate + 2 NAD+ <=> Folate + 2 NADH + 2 H+ (R00937, EC 1.5.1.3). Catalysed by dihydrofolate reductase: B1812_10365.
Tetrahydrofolate <=> THF-L-glutamate. ATP + Tetrahydrofolate + L-Glutamate <=> ADP + Orthophosphate + THF-L-glutamate (R00942, EC 6.3.2.17). Catalysed by dihydrofolate synthase / folylpolyglutamate synthase: B1812_11150.
Folate => Tetrahydrofolate. Tetrahydrofolate + 2 NADP+ <=> Folate + 2 NADPH + 2 H+ (R00940, EC 1.5.1.3). Catalysed by dihydrofolate reductase: B1812_10365.
Dihydrofolate <=> Folate. Dihydrofolate + NADP+ <=> Folate + NADPH + H+ (R02236, EC 1.5.1.3). Catalysed by dihydrofolate reductase: B1812_10365.
Tetrahydrobiopterin => 4a-Hydroxytetrahydrobiopterin. L-Phenylalanine + Tetrahydrobiopterin + Oxygen <=> L-Tyrosine + 4a-Hydroxytetrahydrobiopterin (R07211, EC 1.14.16.1). Catalysed by phenylalanine-4-hydroxylase: B1812_16370.
4a-Hydroxytetrahydrobiopterin => Dihydrobiopterin. 4a-Hydroxytetrahydrobiopterin <=> Dihydrobiopterin + H2O (R04734, EC 4.2.1.96). Catalysed by 4a-hydroxytetrahydrobiopterin dehydratase: B1812_13620.
7,8-Dihydrobiopterin => Tetrahydrobiopterin. Tetrahydrobiopterin + NADP+ <=> 7,8-Dihydrobiopterin + NADPH + H+ (R11765, EC 1.5.1.3). Catalysed by dihydrofolate reductase: B1812_10365.
Molybdoenzyme molybdenum cofactor => Guanylyl molybdenum cofactor. Molybdoenzyme molybdenum cofactor + GTP <=> Guanylyl molybdenum cofactor + Diphosphate (R11581, EC 2.7.7.77). Catalysed by molybdenum cofactor guanylyltransferase: B1812_18785.
Chorismate => 4-Amino-4-deoxychorismate. Chorismate + L-Glutamine <=> 4-Amino-4-deoxychorismate + L-Glutamate (R01716, EC 2.6.1.85). Catalysed by para-aminobenzoate synthetase component I: B1812_04975.
4-Amino-4-deoxychorismate => 4-Aminobenzoate. 4-Amino-4-deoxychorismate <=> 4-Aminobenzoate + Pyruvate (R05553, EC 4.1.3.38). Catalysed by 4-amino-4-deoxychorismate lyase: B1812_08785.
5,6,7,8-Tetrahydromethanopterin => Tetrahydrosarcinapterin. ATP + 5,6,7,8-Tetrahydromethanopterin + L-Glutamate <=> ADP + Orthophosphate + Tetrahydrosarcinapterin (R09594, EC 6.3.2.33). Catalysed by tetrahydromethanopterin:alpha-L-glutamate ligase: B1812_01095.
7,8-Dihydromethanopterin => 5,6,7,8-Tetrahydromethanopterin. 5,6,7,8-Tetrahydromethanopterin + Acceptor <=> 7,8-Dihydromethanopterin + Reduced acceptor (R10802, EC 1.5.99.15). Catalysed by dihydromethanopterin reductase (acceptor): B1812_10070.
5-Phospho-alpha-D-ribose 1-diphosphate + 4-Hydroxybenzoate => 4-(beta-D-Ribofuranosyl)phenol 5'-phosphate. 5-Phospho-alpha-D-ribose 1-diphosphate + 4-Hydroxybenzoate <=> 4-(beta-D-Ribofuranosyl)phenol 5'-phosphate + CO2 + Diphosphate (R11102, EC 2.4.2.54). Catalysed by beta-ribofuranosylaminobenzene 5'-phosphate synthase: B1812_13625.
THF-polyglutamate <=> THF-polyglutamate. ATP + THF-polyglutamate(n) + L-Glutamate <=> ADP + Orthophosphate + THF-polyglutamate(n+1) (R04241, EC 6.3.2.17). Catalysed by dihydrofolate synthase / folylpolyglutamate synthase: B1812_11150.

Modules complete in this genome:
Molybdenum cofactor biosynthesis, GTP => molybdenum cofactor (M00880)
PreQ1 biosynthesis, GTP => 7-Aminomethyl-7-deazaguanine (M00988)
